Clusters of the STRING functional association network
Organism: Pantoea dispersa

Mixed, incl. Glutathione biosynthesis, and Oligosaccharide transport: KTS01211.1, KTR99336.1, KTR99578.1, KTR99579.1, gshA, KTR97511.1, KTR97512.1
Thiamine transport, and Patatin-like phospholipase: KTR97532.1, KTR97533.1, sgrR, tbpA, thiP, thiQ
Mixed, incl. GDSL-like Lipase/Acylhydrolase family, and Prohibitin homologues: KTS00301.1, KTS00302.1, KTS00303.1, KTS00304.1, KTS00306.1, KTS00307.1
Mixed, incl. Response to alcohol, and Regulation of cell growth: KTS01004.1, KTS00058.1, rimK, KTS00060.1, KTS00061.1, KTS00062.1
Protein repair, and Dehydroquinase class II: msrP, msrQ, aroQ-2, KTR97172.1, panF
Mostly uncharacterized, incl. Small MutS-related domain, and Serine-type endopeptidase activity: creA, yjjX, KTS01083.1, smrB, prmB, mepA, KTR99535.1, KTR99536.1, KTR99612.1, smrA, KTR98002.1, KTR98003.1, KTR98004.1, KTR97667.1, mutT, pqiC, KTR97388.1, pqiA, KTR97390.1, rlmL, KTR97391.1
Mixed, incl. Small MutS-related domain, and Phosphoribulokinase / Uridine kinase family: creA, yjjX, KTS01083.1, smrB, prmB, mepA, KTR99535.1, KTR99536.1, KTR99612.1, smrA, KTR98002.1, KTR98003.1, KTR98004.1
Mixed, incl. Small MutS-related domain, and ABC transporter: KTS01083.1, smrB, prmB, mepA, KTR99535.1, KTR99536.1, KTR99612.1, smrA
Mixed, incl. Phosphoribulokinase / Uridine kinase family, and Alpha/beta hydrolase fold: creA, yjjX, KTR98002.1, KTR98003.1, KTR98004.1
Mixed, incl. Paraquat-inducible protein A, and rRNA (guanine-N7)-methylation: pqiC, KTR97388.1, pqiA, KTR97390.1, rlmL
Transcription termination, and Ribosomal small subunit biogenesis: rho, nusG, truB, rbfA, infB, nusA, rimP
Mostly uncharacterized, incl. Ligase N family, and Peptidase family S49: KTS01588.1, sdhE, ygfZ, KTR99453.1, cysZ, zipA, ligA, KTR99458.1, sohB, KTR99185.1, cobO
Mixed, incl. Ligase N family, and Sulfate transport: KTR99453.1, cysZ, zipA, ligA, KTR99458.1
Polysaccharide biosynthetic process, and Nucleotide-sugar metabolic process: wbaP, KTS01166.1, KTS01167.1, KTS01168.1, cpsB, KTS01179.1, KTS01180.1, KTS01181.1, KTS01183.1, KTS01184.1, KTS01185.1, KTS01465.1, KTS01187.1, KTS01188.1, KTS01315.1, KTS01329.1, KTS01330.1, KTS01331.1, KTS01332.1, KTS01333.1, KTS00901.1, KTS00778.1, KTS00779.1, KTS00780.1, KTS00781.1, KTS00782.1, KTS00783.1, KTS00784.1, KTS00785.1, KTS00786.1, wbaP-2, wecA, wzzE, wecB, wecC, KTR99915.1, rfbA, wecD, wecE, wzxE, wecF, wzyE, wecG, KTR99617.1, KTR99324.1, KTR99618.1, KTR98832.1, KTR98252.1, arnB, arnC, arnA, arnD, arnT, KTR98439.1, arnF, KTR98116.1, KTR98117.1, KTR98118.1, KTR98119.1
Polysaccharide biosynthetic process, and NADP+ binding: wbaP, cpsB, KTS01179.1, KTS01180.1, KTS01181.1, KTS01183.1, KTS01184.1, KTS01185.1, KTS01465.1, KTS01315.1, KTS01329.1, KTS01330.1, KTS01331.1, KTS01332.1, KTS01333.1, KTS00783.1, KTS00784.1, KTS00785.1, KTS00786.1, wbaP-2, wecA, wzzE, wecB, wecC, KTR99915.1, rfbA, wecD, wecE, wzxE, wecF, wzyE, wecG, KTR99617.1, KTR99324.1, KTR99618.1, KTR98832.1, KTR98252.1, arnB, arnC, arnA, arnD, arnT, KTR98439.1, arnF, KTR98116.1, KTR98117.1, KTR98118.1, KTR98119.1
Polysaccharide biosynthetic process, and NADP+ binding: wbaP, cpsB, KTS01179.1, KTS01180.1, KTS01181.1, KTS01183.1, KTS01184.1, KTS01185.1, KTS01465.1, KTS01315.1, KTS01329.1, KTS01330.1, KTS01331.1, KTS01332.1, KTS01333.1, KTS00783.1, KTS00784.1, KTS00785.1, KTS00786.1, wbaP-2, wecA, wzzE, wecB, wecC, KTR99915.1, rfbA, wecD, wecE, wzxE, wecF, wzyE, wecG, KTR99617.1, KTR99324.1, KTR99618.1, arnB, arnC, arnA, arnD, arnT, KTR98439.1, arnF
Mixed, incl. Enterobacterial common antigen metabolic process, and Nucleotide-sugar metabolic process: wbaP, cpsB, KTS01179.1, KTS01180.1, KTS01181.1, KTS01183.1, KTS01184.1, KTS01185.1, KTS01465.1, KTS01315.1, KTS01329.1, KTS01330.1, KTS01331.1, KTS01332.1, KTS01333.1, KTS00786.1, wbaP-2, wecA, wzzE, wecB, wecC, KTR99915.1, rfbA, wecD, wecE, wzxE, wecF, wzyE, wecG
Mixed, incl. CoA-binding domain, and GDP-mannose metabolic process: wbaP, cpsB, KTS01179.1, KTS01180.1, KTS01181.1, KTS01183.1, KTS01184.1, KTS01185.1, KTS01465.1, KTS01315.1, KTS01329.1, KTS01330.1, KTS01331.1, KTS01332.1, KTS01333.1, KTS00786.1, wbaP-2
Mixed, incl. CoA-binding domain, and dTDP-rhamnose metabolic process: wbaP, KTS01183.1, KTS01315.1, KTS01329.1, KTS01330.1, KTS01331.1, KTS01332.1, KTS01333.1, KTS00786.1, wbaP-2
CoA-binding domain, and NADP+ binding: wbaP, KTS01183.1, KTS01329.1, KTS00786.1, wbaP-2
Mixed, incl. GDP-mannose metabolic process, and Glycosyltransferase Family 4: cpsB, KTS01179.1, KTS01180.1, KTS01181.1, KTS01184.1, KTS01185.1, KTS01465.1
Enterobacterial common antigen metabolic process, and glucose-1-phosphate thymidylyltransferase activity: wecA, wzzE, wecB, wecC, KTR99915.1, rfbA, wecD, wecE, wzxE, wecF, wzyE, wecG
Enterobacterial common antigen metabolic process, and Chain length determinant protein: wzzE, wecD, wzxE, wecF, wzyE
Lipid A biosynthesis, and Undecaprenyl-phosphate 4-deoxy-4-formamido-L-arabinose transferase activity: KTR99617.1, KTR99324.1, KTR99618.1, arnB, arnC, arnA, arnD, arnT, KTR98439.1, arnF
Antibiotic resistance: arnB, arnC, arnA, arnD, arnT
Mixed, incl. Coproporphyrinogen dehydrogenase activity, and Helix_turn_helix, Arsenical Resistance Operon Repressor: KTR98832.1, KTR98252.1, KTR98116.1, KTR98117.1, KTR98118.1, KTR98119.1
Mixed, incl. EpsG family, and Peptidyl-tyrosine modification: KTS00901.1, KTS00778.1, KTS00779.1, KTS00780.1, KTS00781.1, KTS00782.1
Acyltransferase family, and EpsG family: KTS00902.1, KTS00787.1, KTS00788.1, KTS00394.1, KTR99719.1, KTR99720.1
ATP synthesis: atpC, atpD, atpG, atpA, atpH, atpF, atpE, atpB
Mixed, incl. Lipopolysaccharide biosynthesis, and Oligosaccharide biosynthetic process: kdsA, msbB, kdsB, KTS00013.1, KTS00014.1, lpxK, msbA, gmhA, KTR99310.1, rfaD, rfaF, rfaC, KTR97893.1, KTR97894.1, rfaQ, KTR97897.1, KTR97898.1, KTR97899.1, lpxP, lpxL, lpxD, lpxA, lpxB, rnhB, KTR97756.1, KTR97564.1, kdsD, kdsC, lpxC, hldE, rsmI, lpoA, KTR97090.1, diaA, yraP
Lipopolysaccharide biosynthesis, and Oligosaccharide biosynthetic process: kdsA, msbB, kdsB, lpxK, gmhA, rfaD, rfaF, rfaC, KTR97893.1, KTR97894.1, rfaQ, KTR97897.1, KTR97898.1, KTR97899.1, lpxP, lpxL, lpxD, lpxA, lpxB, rnhB, KTR97756.1, kdsD, kdsC, lpxC, hldE
Lipopolysaccharide biosynthesis, and Lipid A biosynthesis: kdsA, kdsB, lpxK, KTR97898.1, lpxD, lpxA, lpxB, rnhB, kdsD, kdsC, lpxC
Lipopolysaccharide biosynthesis, and Cytidylyltransferase activity: kdsB, lpxK, KTR97898.1, lpxD, lpxC
Mixed, incl. Lipopolysaccharide core region metabolic process, and ADP-L-glycero-beta-D-manno-heptose metabolic process: gmhA, rfaD, rfaF, rfaC, KTR97893.1, KTR97894.1, rfaQ, KTR97897.1, KTR97899.1, KTR97756.1, hldE
ADP-L-glycero-beta-D-manno-heptose metabolic process, and Glycosyltransferase family 9 (heptosyltransferase): gmhA, rfaD, rfaF, rfaC, KTR97756.1, hldE
Glycosyltransferase Family 4, and Lipopolysaccharide core region metabolic process: KTR97893.1, KTR97894.1, rfaQ, KTR97897.1, KTR97899.1
Mixed, incl. tRNA (adenine) methyltransferase activity, and 3-5-exodeoxyribonuclease activity: KTR99310.1, KTR97564.1, rsmI, lpoA, KTR97090.1, diaA, yraP
Mixed, incl. Fatty acid biosynthetic process, and Phosphate acyltransferases: plsB, KTR99538.1, accD, fabI, mmsA, plsX, fabH, fabD, fabG, acpP, FabF, fabZ, accA, KTR97321.1, KTR97322.1, fabG-2, KTR97324.1, KTR97325.1, KTR97326.1, KTR97327.1, KTR97328.1, KTR97329.1, KTR97330.1, KTR97331.1, KTR97332.1, KTR97333.1, KTR97334.1, KTR97335.1, KTR97336.1, KTR97337.1, KTR97338.1, KTR97339.1, KTR97340.1, KTR97341.1, KTR97342.1, fabA, plsY, KTR97239.1, KTR97170.1, accC
Mixed, incl. Fatty acid biosynthetic process, and Acetate metabolic process: KTR97321.1, KTR97322.1, fabG-2, KTR97324.1, KTR97325.1, KTR97326.1, KTR97327.1, KTR97328.1, KTR97329.1, KTR97330.1, KTR97331.1, KTR97332.1, KTR97333.1, KTR97334.1, KTR97335.1, KTR97336.1, KTR97337.1, KTR97338.1, KTR97339.1, KTR97340.1, KTR97341.1, KTR97342.1
Mixed, incl. Fatty acid biosynthetic process, and Acetate metabolic process: KTR97322.1, fabG-2, KTR97324.1, KTR97325.1, KTR97327.1, KTR97328.1, KTR97329.1, KTR97330.1, KTR97331.1, KTR97332.1, KTR97333.1, KTR97334.1, KTR97335.1, KTR97337.1
